# Glycine, serine and threonine metabolism - Beta proteobacterium CB
KEGG pathway bprc00260
Organism: Beta proteobacterium CB (Prokaryotes > Bacteria > Betaproteobacteria > unclassified Betaproteobacteria)
Derived from the reference map by orthology, which does not show that the pathway is active here.
Only part of this genome's gene assignments is listed here.
Class: Metabolism > Amino acid metabolism

Serine is derived from 3-phospho-D-glycerate, an intermediate of glycolysis, and glycine is derived from serine. Threonine is an essential amino acid, which animals cannot synthesize. In bacteria and plants, threonine is derived from aspartate.

Threonine biosynthesis, aspartate => homoserine => threonine (module M00018, complete in this genome):
1. L-Aspartate => 4-Phospho-L-aspartate. ATP + L-Aspartate <=> ADP + 4-Phospho-L-aspartate (R00480, EC 2.7.2.4). Catalysed by aspartate kinase: D521_0868.
2. 4-Phospho-L-aspartate => L-Aspartate 4-semialdehyde. L-Aspartate 4-semialdehyde + Orthophosphate + NADP+ <=> 4-Phospho-L-aspartate + NADPH + H+ (R02291, EC 1.2.1.11). Catalysed by aspartate-semialdehyde dehydrogenase: D521_1002.
3. L-Aspartate 4-semialdehyde <=> L-Homoserine. L-Homoserine + NAD+ <=> L-Aspartate 4-semialdehyde + NADH + H+ (R01773, EC 1.1.1.3). Catalysed by homoserine dehydrogenase: D521_1384. Alternatively: L-Homoserine + NADP+ <=> L-Aspartate 4-semialdehyde + NADPH + H+ (R01775, EC 1.1.1.3). Catalysed by homoserine dehydrogenase: D521_1384.
4. L-Homoserine => O-Phospho-L-homoserine. ATP + L-Homoserine <=> ADP + O-Phospho-L-homoserine (R01771, EC 2.7.1.39). Catalysed by homoserine kinase type II: D521_1702.
5. O-Phospho-L-homoserine => L-Threonine. O-Phospho-L-homoserine + H2O <=> L-Threonine + Orthophosphate (R01466, EC 4.2.3.1). Catalysed by threonine synthase: D521_1383.

Serine biosynthesis, glycerate-3P => serine (module M00020, partly present):
1. 3-Phospho-D-glycerate <=> 3-Phosphonooxypyruvate. Reaction R01513.
2. 3-Phosphonooxypyruvate <=> O-Phospho-L-serine. O-Phospho-L-serine + 2-Oxoglutarate <=> 3-Phosphonooxypyruvate + L-Glutamate (R04173, EC 2.6.1.52). Catalysed by phosphoserine aminotransferase: D521_1483.
3. O-Phospho-L-serine => L-Serine. O-Phospho-L-serine + H2O <=> L-Serine + Orthophosphate (R00582, EC 3.1.3.3). Catalysed by phosphoserine phosphatase: D521_0924.

Further reactions:
- Glycine <=> L-Serine. 5,10-Methylenetetrahydrofolate + Glycine + H2O <=> Tetrahydrofolate + L-Serine (R00945, EC 2.1.2.1). Catalysed by glycine hydroxymethyltransferase: glyA (D521_0281).
- L-Serine => Pyruvate. L-Serine <=> Pyruvate + Ammonia (R00220, EC 4.3.1.19). Catalysed by threonine dehydratase: D521_1895.
- Dihydrolipoylprotein => Lipoylprotein. Dihydrolipoylprotein + NAD+ <=> Lipoylprotein + NADH + H+ (R03815, EC 1.8.1.4). Catalysed by dihydrolipoyl dehydrogenase: D521_0848, D521_1034.
- Glycine <=> Glyoxylate. Glycine + 2-Oxoglutarate <=> Glyoxylate + L-Glutamate (R00372, EC 2.6.1.44). Catalysed by alanine-glyoxylate transaminase / serine-glyoxylate transaminase / serine-pyruvate transaminase: D521_0472.
- L-Allothreonine => L-2-Amino-3-oxobutanoic acid. L-Allothreonine + NADP+ <=> L-2-Amino-3-oxobutanoic acid + NADPH + H+ (R10851, EC 1.1.1.381). Catalysed by 3-hydroxy acid dehydrogenase / malonic semialdehyde reductase: D521_0377.
- L-Threonine => 2-Oxobutanoate. L-Threonine <=> 2-Oxobutanoate + Ammonia (R00996, EC 4.3.1.19). Catalysed by threonine dehydratase: D521_1895.
- L-Serine <=> Hydroxypyruvate. L-Serine + Pyruvate <=> Hydroxypyruvate + L-Alanine (R00585, EC 2.6.1.51). Catalysed by alanine-glyoxylate transaminase / serine-glyoxylate transaminase / serine-pyruvate transaminase: D521_0472.
- L-Serine <=> Glycine. L-Serine + Glyoxylate <=> Hydroxypyruvate + Glycine (R00588, EC 2.6.1.45). Catalysed by alanine-glyoxylate transaminase / serine-glyoxylate transaminase / serine-pyruvate transaminase: D521_0472.
- L-Serine => Phosphatidylserine. CDP-diacylglycerol + L-Serine <=> CMP + Phosphatidylserine (R01800, EC 2.7.8.8). Catalysed by CDP-diacylglycerol---serine O-phosphatidyltransferase: D521_0737.
- L-Serine => L-Tryptophan. L-Serine + Indoleglycerol phosphate <=> L-Tryptophan + D-Glyceraldehyde 3-phosphate + H2O (R02722, EC 4.2.1.20). Catalysed by tryptophan synthase alpha chain: trpA (D521_0997); tryptophan synthase beta chain: D521_0998.
- D-Glycerate <=> Hydroxypyruvate. D-Glycerate + NAD+ <=> Hydroxypyruvate + NADH + H+ (R01388, EC 1.1.1.81). Catalysed by glyoxylate/hydroxypyruvate/2-ketogluconate reductase: D521_1443.
- D-Glycerate <=> Hydroxypyruvate. D-Glycerate + NADP+ <=> Hydroxypyruvate + NADPH + H+ (R01392, EC 1.1.1.79, 1.1.1.81). Catalysed by glyoxylate/hydroxypyruvate/2-ketogluconate reductase: D521_1443.
- D-Glycerate => 2-Phospho-D-glycerate. D-Glycerate + ATP <=> 2-Phospho-D-glycerate + ADP (R08572, EC 2.7.1.165). Catalysed by glycerate 2-kinase: D521_1884.
- 2-Phospho-D-glycerate <=> 3-Phospho-D-glycerate (R01518, EC 5.4.2.11). Catalysed by 2,3-bisphosphoglycerate-dependent phosphoglycerate mutase: gpmA (D521_1946); 2,3-bisphosphoglycerate-dependent phosphoglycerate mutase: D521_2042.

Other genes on the map:
- D521_0026: glycine cleavage system H protein [K02437]

Modules complete in this genome:
- Threonine biosynthesis, aspartate => homoserine => threonine (M00018)
